A KEGG organism pathway
Organism: Proteus mirabilis BB2000 (Prokaryotes > Bacteria > Enterobacteria > Proteus)
The steps and any description are KEGG's general ones. This genome's genes are matched to them by orthology.

Reactions:
- Propenoyl-CoA <=> 3-Hydroxypropionyl-CoA. 3-Hydroxypropionyl-CoA <=> Propenoyl-CoA + H2O (R03045, EC 4.2.1.17). Catalysed by 3-hydroxyacyl-CoA dehydrogenase / enoyl-CoA hydratase / 3-hydroxybutyryl-CoA epimerase: fadJ (BB2000_1913); 3-hydroxyacyl-CoA dehydrogenase / enoyl-CoA hydratase / 3-hydroxybutyryl-CoA epimerase / enoyl-CoA isomerase: fadB (BB2000_3552).
- beta-Alanine => Pantothenate. ATP + (R)-Pantoate + beta-Alanine <=> AMP + Diphosphate + Pantothenate (R02473, EC 6.3.2.1). Catalysed by pantoate--beta-alanine ligase: panC (BB2000_0354).
- L-Aspartate => beta-Alanine. L-Aspartate <=> beta-Alanine + CO2 (R00489, EC 4.1.1.11, 4.1.1.15). Catalysed by aspartate 1-decarboxylase: panD (BB2000_0353); glutamate decarboxylase: gadB (BB2000_1435).
- 3-Ureidopropionate <=> beta-Alanine. 3-Ureidopropionate + H2O <=> beta-Alanine + CO2 + Ammonia (R00905, EC 3.5.1.6). Catalysed by beta-ureidopropionase / N-carbamoyl-L-amino-acid hydrolase: BB2000_0435.
- 3-Aminopropanal => beta-Alanine. 3-Aminopropanal + NAD+ + H2O <=> beta-Alanine + NADH + H+ (R00904, EC 1.2.1.3). Catalysed by aldehyde dehydrogenase (NAD+): aldB (BB2000_2185).
- 4-Aminobutyraldehyde => 4-Aminobutanoate. 4-Aminobutyraldehyde + NAD+ + H2O <=> 4-Aminobutanoate + NADH + H+ (R02549, EC 1.2.1.3). Catalysed by aldehyde dehydrogenase (NAD+): aldB.

Compounds on the reference map, across all species:
Acetyl-CoA; L-Aspartate; Malonyl-CoA; beta-Alanine; Propanoyl-CoA; Uracil; L-Histidine; 3-Oxopropanoate; Spermidine; 4-Aminobutanoate; Malonate; Carnosine; 5,6-Dihydrouracil; 4-Aminobutyraldehyde; Spermine; Propynoate; Pantothenate; Propenoyl-CoA; 1,3-Diaminopropane; 3-Hydroxypropanoate; N-Acetyl-beta-alanine; beta-Alanyl-N(pi)-methyl-L-histidine; beta-Alanyl-CoA; 3-Ureidopropionate; D-4'-Phosphopantothenate; Quinolinate; beta-Alanyl-L-arginine; beta-Alanyl-L-lysine; 3-Aminopropanal; 3-Hydroxypropionyl-CoA; beta-Nitropropanoate; 3-Aminopropiononitrile

This pathway is beta-Alanine metabolism - Proteus mirabilis BB2000.
KEGG pathway pmib00410
Class: Metabolism > Metabolism of other amino acids

Related pathways:
- Fatty acid biosynthesis; Pyrimidine metabolism; Alanine, aspartate and glutamate metabolism; Arginine and proline metabolism; Cyanoamino acid metabolism; Propanoate metabolism; Pantothenate and CoA biosynthesis
